Pathway: Drug metabolism - other enzymes - Anopheles darlingi (American malaria mosquito)
KEGG pathway adar00983
Organism: Anopheles darlingi (American malaria mosquito) (Eukaryotes > Animals > Insects > Diptera)
Derived from the reference map by orthology, which does not show that the pathway is active here.
Only part of this genome's gene assignments is listed here.
Class: Metabolism > Xenobiotics biodegradation and metabolism

Reactions:
Capecitabine (JAN/USP/INN) => 5'-Deoxy-5-fluorocytidine. Capecitabine + H2O <=> 5'-Deoxy-5-fluorocytidine + 1-Pentanol + CO2 (R08220, EC 3.1.1.1). Catalysed by carboxylesterase 1: 125953852.
5'-Deoxy-5-fluorocytidine => Doxifluridine (JP19/INN). 5'-Deoxy-5-fluorocytidine + H2O <=> 5'-Deoxy-5-fluorouridine + Ammonia (R08221, EC 3.5.4.5). Catalysed by cytidine deaminase: 125950562.
Fluorouracil (JP19/USP/INN) => 5,6-Dihydro-5-fluorouracil. 5-FU + NADPH + H+ <=> 5,6-Dihydro-5-fluorouracil + NADP+ (R08226, EC 1.3.1.2). Catalysed by dihydropyrimidine dehydrogenase (NADP+): su(r) (125950178).
alpha-Fluoro-beta-ureidopropionic acid => alpha-Fluoro-beta-alanine. alpha-Fluoro-beta-ureidopropionic acid + H2O <=> alpha-Fluoro-beta-alanine + CO2 + Ammonia (R08228, EC 3.5.1.6). Catalysed by beta-ureidopropionase: 125951058.
Fluorouracil (JP19/USP/INN) <=> 5-Fluorouridine. 5-FU + alpha-D-Ribose 1-phosphate <=> 5-Fluorouridine + Orthophosphate (R08229, EC 2.4.2.3). Catalysed by uridine phosphorylase: 125954405.
5-Fluorouridine monophosphate => 5-Fluorouridine diphosphate. ATP + 5-Fluorouridine monophosphate <=> ADP + 5-Fluorouridine diphosphate (R11891, EC 2.7.4.14). Catalysed by UMP-CMP kinase: Dak1 (125951205).
5-Fluorouridine diphosphate => 5-Fluorodeoxyuridine diphosphate. 5-Fluorodeoxyuridine diphosphate + Thioredoxin disulfide + H2O <=> 5-Fluorouridine diphosphate + Thioredoxin (R11893, EC 1.17.4.1). Catalysed by ribonucleoside-diphosphate reductase subunit M1: RnrL (125952016); ribonucleoside-diphosphate reductase subunit M2: RnrS (125957611).
5-Fluorodeoxyuridine triphosphate => 5-Fluorodeoxyuridine monophosphate. 5-Fluorodeoxyuridine triphosphate + H2O <=> 5-Fluorodeoxyuridine monophosphate + Diphosphate (R11896, EC 3.6.1.23). Catalysed by dUTP diphosphatase: dUTPase (125951699).
5-Fluorodeoxyuridine monophosphate => 5-Fluorodeoxyuridine diphosphate. ATP + 5-Fluorodeoxyuridine monophosphate <=> ADP + 5-Fluorodeoxyuridine diphosphate (R11892, EC 2.7.4.14). Catalysed by UMP-CMP kinase: Dak1.
Fluorouracil (JP19/USP/INN) => 5-Fluorouridine monophosphate. 5-FU + 5-Phospho-alpha-D-ribose 1-diphosphate <=> 5-Fluorouridine monophosphate + Diphosphate (R08231, EC 2.4.2.10). Catalysed by uridine monophosphate synthetase: r-l (125952198).
6-Thioxanthine 5'-monophosphate => 6-Thioguanosine monophosphate. 6-Thioxanthine 5'-monophosphate + ATP + L-Glutamine + H2O <=> 6-Thioguanosine monophosphate + AMP + Diphosphate + L-Glutamate (R08244, EC 6.3.5.2). Catalysed by GMP synthase (glutamine-hydrolysing): bur (125948753).
6-Mercaptopurine ribonucleoside triphosphate => 6-Thioinosine-5'-monophosphate. 6-Mercaptopurine ribonucleoside triphosphate + H2O <=> 6-Thioinosine-5'-monophosphate + Diphosphate (R08243, EC 3.6.1.66). Catalysed by XTP/dITP diphosphohydrolase: 125952104.
N-Acetylisoniazid => Isonicotinic acid + Acetylhydrazine. N-Acetylisoniazid + H2O <=> Acetylhydrazine + Isonicotinic acid (R08249, EC 3.1.1.1). Catalysed by carboxylesterase 1: 125953852.
Isoniazid (JP19/USP/INN) => Hydrazine + Isonicotinic acid. Isoniazid + H2O <=> Isonicotinic acid + Hydrazine (R08251, EC 3.1.1.1). Catalysed by carboxylesterase 1: 125953852.
Irinotecan (INN) => SN-38. Irinotecan + H2O <=> SN-38 + 1,4'-Bipiperidine-1'-carboxylic acid (R08255, EC 3.1.1.1). Catalysed by carboxylesterase 1: 125953852.
SN-38 => SN38 glucuronide. SN-38 + UDP-glucuronate <=> SN38 glucuronide + UDP (R08259, EC 2.4.1.17). Catalysed by glucuronosyltransferase: 125950146, 125952679.
SN38 glucuronide => SN-38. SN38 glucuronide + H2O <=> SN-38 + D-Glucuronate (R08260, EC 3.2.1.31). Catalysed by beta-glucuronidase: 125953746.
NPC => SN-38. NPC + H2O <=> SN-38 + 4-Amino-1-piperidinecarboxylic acid (R08258, EC 3.1.1.1). Catalysed by carboxylesterase 1: 125953852.
